L-arginine biosynthesis in Vicingus serpentipes

Class: Amino-acid biosynthesis. Proteins placed by automatic annotation (unreviewed entries).

Sub-pathway: carbamoyl phosphate from bicarbonate
Step 1 of 1: carbamoyl-phosphate synthase (glutamine-hydrolyzing) (EC 6.3.5.5). Genes: carA (FRY74_03805, A0A5C6RYU2)
  hydrogencarbonate + L-glutamine + 2 ATP + H2O = carbamoyl phosphate + L-glutamate + 2 ADP + phosphate + 2 H(+) [RHEA:18633]
  L-glutamine + H2O = L-glutamate + NH4(+) [RHEA:15889]
